A KEGG organism pathway
Organism: Lentilactobacillus laojiaonis (Prokaryotes > Bacteria > Bacilli > Lentilactobacillus)
The steps and any description are KEGG's general ones. This genome's genes are matched to them by orthology.
Only part of this genome's gene assignments is listed here.

[Genes]
* LHL71_04640: undecaprenyl/decaprenyl-phosphate alpha-N-acetylglucosaminyl 1-phosphate transferase [K02851; EC 2.7.8.33, 2.7.8.35]

This pathway is O-Antigen repeat unit biosynthesis - Lentilactobacillus laojiaonis.
KEGG pathway llao00542
Class: Metabolism > Glycan biosynthesis and metabolism
